2-deoxy-D-ribose 1-phosphate degradation in Streptococcus rubneri

Class: Carbohydrate degradation. Proteins placed by automatic annotation (unreviewed entries).

Sub-pathway: D-glyceraldehyde 3-phosphate and acetaldehyde from 2-deoxy-alpha-D-ribose 1-phosphate
Step 2 of 2: deoxyribose-phosphate aldolase (EC 4.1.2.4). Genes: deoC (E5S68_04310, A0A4Z1DUC5)
  2-deoxy-D-ribose 5-phosphate = D-glyceraldehyde 3-phosphate + acetaldehyde [RHEA:12821]
